Organism: Rattus norvegicus (translated from human by orthology)

Regulation collected from pathway and interaction resources:
A0A8I5ZXM5 inhibits [this gene product] [SIGNOR; PMID 22535524]
Signalling regulators without a cited paper, each acts on [this gene product]: Src [PhosphoSite]
A0A0G2JSI8 regulates transcription of [this gene product] [HTRIdb; PMID 20610535]
Binding partners, no direction known: Mapre1 [HINT, HuRI, IntAct; PMID 26496610, 35271311, 32296183]; Mphosph6 [HPRD, SPIKE; PMID 15231747, 17145710]; Pals2 [HPRD, SPIKE; PMID 15231747]; Sgf29 [HINT, HuRI, IntAct; PMID 33961781, 32296183]

Target: Knstrn
Identifier: Q6AXN6
Protein name: Small kinetochore-associated protein